Pathway: Virion - Flavivirus and Alphavirus - Pteropus vampyrus (large flying fox)
KEGG pathway pvp03264
Organism: Pteropus vampyrus (large flying fox) (Eukaryotes > Animals > Mammals > Chiroptera)
Genes are placed on KEGG's reference pathway by orthology. The organism may not use every step.
Class: Genetic Information Processing > Information processing in viruses

Genes:
- TYRO3 (105288662): tyrosine-protein kinase receptor TYRO3 [K05116; EC 2.7.10.1]
- HAVCR1 (105289918): hepatitis A virus cellular receptor 1 [K20413]
- MXRA8 (105303575): matrix remodeling-associated protein 8 isoform X1 [K24402]
- PHB1 (105307233): prohibitin [K17080]
- CD209 (105307726): LOW QUALITY PROTEIN: CD209 antigen [K06563]
- 105307727: CD209 antigen-like protein C [K06563]

Compounds on the reference map, across all species:
Chondroitin sulfate; Heparan sulfate
